beta-Alanine metabolism - Vagococcus lutrae
KEGG pathway vlu00410
Organism: Vagococcus lutrae (Prokaryotes > Bacteria > Bacilli > Vagococcus)
The steps and any description are KEGG's general ones. This genome's genes are matched to them by orthology.
Only part of this genome's gene assignments is listed here.
Class: Metabolism > Metabolism of other amino acids

## Reactions
- 3-Oxopropanoate => Acetyl-CoA. 3-Oxopropanoate + CoA + NAD+ <=> Acetyl-CoA + CO2 + NADH + H+ (R00705, EC 1.2.1.18, 1.2.1.27). Catalysed by malonate-semialdehyde dehydrogenase (acetylating) / methylmalonate-semialdehyde dehydrogenase: M2919_01955.
- 3-Oxopropanoate => Acetyl-CoA. 3-Oxopropanoate + CoA + NADP+ <=> Acetyl-CoA + CO2 + NADPH + H+ (R00706, EC 1.2.1.18). Catalysed by malonate-semialdehyde dehydrogenase (acetylating) / methylmalonate-semialdehyde dehydrogenase: M2919_01955.
